A KEGG organism pathway
Organism: Burkholderia mallei NCTC 10247 (Prokaryotes > Bacteria > Betaproteobacteria > Burkholderia)
The steps and any description are KEGG's general ones. This genome's genes are matched to them by orthology.

Genes
  fliE (BM44_3115): flagellar hook-basal body complex protein FliE [K02408]
  fliF (BM44_3114): flagellar M-ring protein FliF [K02409]
  fliG (BM44_3113): flagellar motor switch protein FliG [K02410]
  BM44_3112: flagellar assembly FliH family protein [K02411]
  fliI (BM44_3111): flagellar protein export ATPase FliI [K02412; EC 7.4.2.8]
  fliJ (BM44_3110): flagellar export protein FliJ [K02413]
  BM44_3109: flagellar hook-length control FliK family protein [K02414]
  BM44_640: flagellar basal body-associated FliL family protein [K02415]
  fliM (BM44_639): flagellar motor switch protein FliM [K02416]
  fliN (BM44_638): flagellar motor switch protein FliN [K02417]
  fliO (BM44_637): flagellar biosynthetic protein FliO [K02418]
  fliP (BM44_633): flagellar biosynthetic protein FliP [K02419]
  fliQ (BM44_632): flagellar biosynthetic protein FliQ [K02420]
  fliR (BM44_631): flagellar biosynthetic protein FliR [K02421]
  flhA (BM44_231): flagellar biosynthesis protein FlhA [K02400]
  flhB (BM44_233): flagellar biosynthetic protein FlhB [K02401]
  flgA (BM44_21): flagella basal body P-ring formation protein FlgA [K02386]
  flgB (BM44_23): flagellar basal-body rod protein FlgB [K02387]
  flgC (BM44_24): flagellar basal-body rod protein FlgC [K02388]
  BM44_25: hypothetical protein [K02389]
  BM44_26: flagellar hook-basal body family protein [K02390]
  flgF (BM44_27): flagellar basal-body rod protein FlgF [K02391]
  flgF (BM44_28): flagellar basal-body rod protein FlgF [K02392]
  BM44_29: flagellar L-ring family protein [K02393]
  BM44_30: flagellar P-ring family protein [K02394]
  flgJ (BM44_31): flagellar rod assembly protein/muramidase FlgJ [K02395]
  flgK (BM44_33): flagellar hook-associated protein FlgK [K02396]
  flgL (BM44_34): flagellar hook-associated protein 3 [K02397]
  BM44_258: hypothetical protein [K02406]
  BM44_259: flagellar hook-associated family protein [K02407]
  BM44_4115: flagellar hook-associated family protein [K02407]
  fliS (BM44_3116): flagellar protein FliS [K02422]
  BM44_260: flagellar FliT family protein [K02423]
  BM44_3117: flagellar FliT family protein [K02423]
  motA (BM44_248): flagellar motor stator protein MotA [K02556]
  motB (BM44_246): motility protein B [K02557]
  flgM (BM44_20): flagellar biosynthesis anti-sigma factor FlgM [K02398]
  BM44_19: flgN family protein [K02399]
  BM44_1217: bacterial extracellular solute-binding s, 3 family protein [K02424]
  BM44_2297: bacterial extracellular solute-binding s, 3 family protein [K02424]
  rpoD (BM44_3360): RNA polymerase sigma factor RpoD [K03086]
  BM44_954: RNA polymerase sigma factor, sigma-70 family protein [K03086]
  BM44_250: flagellar transcriptional activator family protein [K02403]
  flhC (BM44_249): flagellar transcriptional regulator FlhC [K02402]
  rpoN (BM44_404): RNA polymerase sigma-54 factor [K03092]
  BM44_228: RNA polymerase sigma factor, FliA/WhiG family protein [K02405]

This pathway is Flagellar assembly - Burkholderia mallei NCTC 10247.
KEGG pathway bmaz02040
Class: Cellular Processes > Cell motility

Related pathways
  Bacterial chemotaxis; Bacterial secretion system
